Non-phosphorylated Entner-Doudoroff pathway in Methyloprofundus sp.

Genome GCA_016592635.1 (Gammaproteobacteria); 3 of 11 orthologous groups present.

- Gdh, Glucose 1-dehydrogenase (COG1063; EC 1.1.1.47): methR_P0370 (BCG62720.1, 319 aa), methR_P1476 (BCG63748.1, 716 aa)
- GntF, Gluconate kinase (COG1070; EC 2.7.1.12): methR_P0686 (BCG63002.1, 519 aa)
- GckA, Glycerate 2-kinase (COG2379; EC 2.7.1.165): methR_P0716 (BCG63029.1, 455 aa)
Not found in this genome: Gld (COG2303), Gnl (COG3386), GntK (COG3265), Gad (COG4948), CutA (COG1529), CutB (COG1319), CutC (COG2080), GarK (COG1929)
